Tetrahydrofolate interconversion in Pannonibacter phragmitetus

Class: One-carbon metabolism. Proteins placed by automatic annotation (unreviewed entries).

Member: glycine hydroxymethyltransferase (EC 2.1.2.1); D-alanine 2-hydroxymethyltransferase (EC 2.1.2.7). Genes: glyA (APZ00_22035, A0A0L0J813), glyA (APZ00_21015, A0A0U3MY64)
  (6R)-5,10-methylene-5,6,7,8-tetrahydrofolate + glycine + H2O = (6S)-5,6,7,8-tetrahydrofolate + L-serine [RHEA:15481]
  (6R)-5,10-methylene-5,6,7,8-tetrahydrofolate + D-alanine + H2O = 2-methylserine + (6S)-5,6,7,8-tetrahydrofolate [RHEA:10064]
Member: methylenetetrahydrofolate reductase (NADH) (EC 1.5.1.54); methylenetetrahydrofolate reductase [NAD(P)H] (EC 1.5.1.20). Genes: APZ00_14210 (A0A0U3N597)
  (6S)-5-methyl-5,6,7,8-tetrahydrofolate + NAD(+) = (6R)-5,10-methylene-5,6,7,8-tetrahydrofolate + NADH + H(+) [RHEA:19821]
Member: formate--tetrahydrofolate ligase (EC 6.3.4.3). Genes: fhs (APZ00_22730, A0A0U3MZ18)
  (6S)-5,6,7,8-tetrahydrofolate + formate + ATP = (6R)-10-formyltetrahydrofolate + ADP + phosphate [RHEA:20221]
Member: methylenetetrahydrofolate dehydrogenase (NADP(+)) (EC 1.5.1.5); methenyltetrahydrofolate cyclohydrolase (EC 3.5.4.9). Genes: folD (APZ00_21060, A0A0U3NG41)
  (6R)-5,10-methylene-5,6,7,8-tetrahydrofolate + NADP(+) = (6R)-5,10-methenyltetrahydrofolate + NADPH [RHEA:22812]
  (6R)-5,10-methenyltetrahydrofolate + H2O = (6R)-10-formyltetrahydrofolate + H(+) [RHEA:23700]
Member: methenyltetrahydrofolate cyclohydrolase (EC 3.5.4.9); methylenetetrahydrofolate dehydrogenase (NADP(+)) (EC 1.5.1.5). Genes: folD (APZ00_22740, A0A0L0J6S1)
  (6R)-5,10-methenyltetrahydrofolate + H2O = (6R)-10-formyltetrahydrofolate + H(+) [RHEA:23700]
  (6R)-5,10-methylene-5,6,7,8-tetrahydrofolate + NADP(+) = (6R)-5,10-methenyltetrahydrofolate + NADPH [RHEA:22812]
